DNA replication in Pandoraea bronchicola

Class: Genetic information processing. Proteins placed by automatic annotation (unreviewed entries).

Member: ribonucleoside-diphosphate reductase (EC 1.17.4.1). Genes: PBR20603_03694 (A0A5E5BTR8), PBR20603_03696 (A0A5E5BZD9)
  a 2'-deoxyribonucleoside 5'-diphosphate + [thioredoxin]-disulfide + H2O = a ribonucleoside 5'-diphosphate + [thioredoxin]-dithiol [RHEA:23252]
